Clusters of the STRING functional association network
Organism: Ignicoccus hospitalis KIN4/I

RNA (C5-cytosine) methyltransferase, and Preribosome, large subunit precursor: IGNI_RS00370, IGNI_RS00870, eif6, IGNI_RS02145, rps8e, IGNI_RS04095, IGNI_RS04315, IGNI_RS04635, IGNI_RS07805, IGNI_RS06875
Mixed, incl. AAA domain, and Coiled coil: IGNI_RS03825, IGNI_RS03830, IGNI_RS03835, IGNI_RS03840, IGNI_RS03845, IGNI_RS03850, IGNI_RS03855
Ribonucleoprotein complex binding, and 50S ribosome-binding GTPase: IGNI_RS00870, eif6, IGNI_RS02145, rps8e, IGNI_RS07805
Bacterial secretion system: IGNI_RS01800, tatC, srp19, srp54, ftsY
Preribosome, and Exosome: IGNI_RS00255, IGNI_RS00385, rrp42, rrp41, rrp4, rtcA, csl4, IGNI_RS03430, IGNI_RS03505, IGNI_RS04030, nep1, nep1-2, IGNI_RS05745, IGNI_RS05820, IGNI_RS07230, flpA
Exosome, and Small-subunit processome: IGNI_RS00385, rrp42, rrp41, rrp4, rtcA, csl4, nep1, nep1-2, IGNI_RS05745, IGNI_RS05820, flpA
Exosome: rrp42, rrp41, rrp4, csl4, nep1
RIO kinase, and Large family of predicted nucleotide-binding domains: IGNI_RS00255, IGNI_RS03430, IGNI_RS03505, IGNI_RS04030, IGNI_RS07230
Aminoacyl-tRNA biosynthesis: gatB, gatE, metG, leuS, alaS, gatD, IGNI_RS01145, IGNI_RS01620, tyrS, IGNI_RS02045, gatC, IGNI_RS04400, hisS, gatA, argS, IGNI_RS04825, serS, cysS, ileS, gltX, pheT, pheS, trpS, IGNI_RS07070, aspS
aminoacyl-tRNA ligase activity: metG, leuS, alaS, IGNI_RS01145, IGNI_RS01620, tyrS, IGNI_RS02045, IGNI_RS04400, hisS, argS, IGNI_RS04825, serS, cysS, ileS, gltX, pheT, pheS, trpS, IGNI_RS07070
Aminoacyl-tRNA synthetase: metG, leuS, alaS, IGNI_RS01145, tyrS, hisS, argS, IGNI_RS04825, cysS, ileS, gltX, pheT, pheS
Aminoacyl-tRNA synthetase, class Ia, anticodon-binding: leuS, argS, IGNI_RS04825, ileS, gltX
methionyl-tRNA aminoacylation, and phenylalanyl-tRNA aminoacylation: metG, tyrS, pheT, pheS
glutaminyl-tRNA synthase (glutamine-hydrolyzing) activity: gatB, gatE, gatD, gatC, gatA, aspS
Mixed, incl. Transcription, DNA-templated, and WD40/YVTN repeat-like-containing domain superfamily: IGNI_RS00290, IGNI_RS00395, IGNI_RS00755, rpoK, IGNI_RS00980, IGNI_RS01260, rpoA2, IGNI_RS01895, IGNI_RS01910, IGNI_RS01960, rgy, IGNI_RS02170, IGNI_RS02250, IGNI_RS02255, IGNI_RS02260, psmA, IGNI_RS02470, IGNI_RS02990, pan, IGNI_RS03145, IGNI_RS03200, psmB1, IGNI_RS03305, IGNI_RS03390, rpoH, IGNI_RS04105, IGNI_RS04230, IGNI_RS04395, IGNI_RS04770, IGNI_RS04950, IGNI_RS05030, psmB2, IGNI_RS05075, tbp, tfe, IGNI_RS06190, IGNI_RS06550, IGNI_RS06595, tfb, IGNI_RS07185, IGNI_RS07425, IGNI_RS07445
Transcription, DNA-templated, and Helicase/UvrB, N-terminal: IGNI_RS00290, IGNI_RS00755, rpoK, IGNI_RS00980, IGNI_RS01260, rpoA2, IGNI_RS01895, IGNI_RS01910, IGNI_RS01960, IGNI_RS02250, IGNI_RS02470, IGNI_RS02990, IGNI_RS03145, IGNI_RS03200, IGNI_RS03390, rpoH, IGNI_RS04395, IGNI_RS04770, IGNI_RS05030, IGNI_RS05075, tbp, tfe, IGNI_RS06550, IGNI_RS06595, tfb, IGNI_RS07185, IGNI_RS07445
Transcription, DNA-templated: IGNI_RS00290, IGNI_RS00755, rpoK, IGNI_RS00980, IGNI_RS01260, rpoA2, IGNI_RS01895, IGNI_RS02990, IGNI_RS03390, rpoH, IGNI_RS04395, IGNI_RS05075, tbp, tfe, IGNI_RS06595, tfb
RNA polymerase: rpoK, IGNI_RS00980, IGNI_RS01260, rpoA2, IGNI_RS02990, IGNI_RS03390, rpoH, IGNI_RS06595
Basal transcription factors: IGNI_RS00290, IGNI_RS00755, tbp, tfe, tfb
WD40/YVTN repeat-like-containing domain superfamily, and Beta-Casp domain: IGNI_RS01910, IGNI_RS02250, IGNI_RS03200, IGNI_RS04770, IGNI_RS07445
Mixed, incl. Proteasome, and Protein phosphatase 2A homologues, catalytic domain.: IGNI_RS00395, IGNI_RS02255, IGNI_RS02260, psmA, pan, psmB1, IGNI_RS03305, IGNI_RS04105, IGNI_RS04230, IGNI_RS04950, psmB2
Mixed, incl. GPN-loop GTPase, and Protein-tyrosine phosphatase-like: IGNI_RS00395, IGNI_RS02255, IGNI_RS02260, IGNI_RS04105, IGNI_RS04230
Protein folding, and EKC/KEOPS complex: IGNI_RS00445, spt4, IGNI_RS00455, pfdA, IGNI_RS00475, IGNI_RS07695, thsA, IGNI_RS00935, IGNI_RS01205, kae1, pfdB, thsB
Protein folding: pfdA, IGNI_RS00475, IGNI_RS07695, thsA, pfdB, thsB
EKC/KEOPS complex, and Coenzyme A biosynthesis: IGNI_RS00445, spt4, IGNI_RS00455, IGNI_RS00935, IGNI_RS01205, kae1
DNA replication, and Double-strand break repair: topA, IGNI_RS00340, priL, IGNI_RS01295, mre11, pcn, IGNI_RS03575, fen, pcn-2, pcn-3, priS, lig, IGNI_RS07790, radA, IGNI_RS05460, IGNI_RS06675, mcm, rfcS, rfcL, IGNI_RS07180
DNA replication: IGNI_RS00340, priL, IGNI_RS01295, pcn, IGNI_RS03575, fen, pcn-2, pcn-3, priS, lig, IGNI_RS06675, mcm, rfcS, rfcL
DNA replication: IGNI_RS00340, priL, IGNI_RS01295, IGNI_RS03575, priS, mcm
Mismatch repair: pcn, fen, pcn-2, pcn-3, lig
Double-strand break repair, and Helix-hairpin-helix DNA-binding motif class 1: topA, mre11, IGNI_RS07790, radA, IGNI_RS05460, IGNI_RS07180
Mixed, incl. Racemase and epimerase activity, and rRNA methylation: IGNI_RS05425, IGNI_RS05430, nnrD, IGNI_RS05440, rsmA, IGNI_RS05455, secG
4-hydroxyproline metabolic process, and CDC48, domain 2: IGNI_RS03585, IGNI_RS03590, IGNI_RS03595, IGNI_RS03600, IGNI_RS03610
Mixed, incl. Pyrimidine nucleoside triphosphate metabolic process, and Adenylate kinase activity: IGNI_RS00205, IGNI_RS01155, dcd, IGNI_RS01720, cyaB, dut, ndk, IGNI_RS07660, IGNI_RS07665, IGNI_RS04925, IGNI_RS04930, IGNI_RS05480, adkA, IGNI_RS06990, thyX
Pyrimidine nucleoside triphosphate metabolic process: IGNI_RS00205, dcd, IGNI_RS01720, dut, ndk, thyX
Mixed, incl. Adenylate kinase activity, and RNA binding: IGNI_RS01155, IGNI_RS07660, IGNI_RS07665, IGNI_RS04925, IGNI_RS04930, IGNI_RS05480, adkA
Mixed, incl. Cellular detoxification, and Polyprenyl synthetase: IGNI_RS01635, nfi, IGNI_RS01755, IGNI_RS07720, IGNI_RS02380, IGNI_RS03210, IGNI_RS03215, IGNI_RS03220, IGNI_RS03225, IGNI_RS04690, IGNI_RS05295, IGNI_RS06435
Thioredoxin-like superfamily: IGNI_RS01635, IGNI_RS02380, IGNI_RS04690, IGNI_RS05295, IGNI_RS06435
Mixed, incl. Ribosomal large subunit binding, and tRNA (guanine) methyltransferase activity: IGNI_RS06085, trm1, IGNI_RS06095, IGNI_RS07340, IGNI_RS07345, IGNI_RS07430, taw1
Mixed, incl. Pseudouridine synthase activity, and Dimeric alpha-beta barrel: trmY, IGNI_RS01525, IGNI_RS01595, tiaS, pus10, IGNI_RS03135, IGNI_RS04195, IGNI_RS05630, dtdA, IGNI_RS06235, IGNI_RS06240, IGNI_RS06245, IGNI_RS06250, IGNI_RS06255, truD, IGNI_RS06495
Mixed, incl. Pseudouridine synthase activity, and Metalloendopeptidase activity: trmY, IGNI_RS01525, IGNI_RS01595, tiaS, pus10, IGNI_RS03135, IGNI_RS04195, dtdA, truD, IGNI_RS06495
